LPS core biosynthesis in Oceanisphaera arctica

Class: Bacterial outer membrane biogenesis. Proteins placed by automatic annotation (unreviewed entries).

Member: D-glycero-beta-D-manno-heptose 1-phosphate adenylyltransferase (EC 2.7.7.70); D-glycero-beta-D-manno-heptose-7-phosphate kinase (EC 2.7.1.167). Genes: hldE (UN63_05305, A0A2P5TPA7)
  D-glycero-beta-D-manno-heptose 1-phosphate + ATP + H(+) = ADP-D-glycero-beta-D-manno-heptose + diphosphate [RHEA:27465]
  D-glycero-beta-D-manno-heptose 7-phosphate + ATP = D-glycero-beta-D-manno-heptose 1,7-bisphosphate + ADP + H(+) [RHEA:27473]
Member: lipid IVA 3-deoxy-D-manno-octulosonic acid transferase (EC 2.4.99.12). Genes: UN63_11675 (A0A2P5TKI1)
  lipid IVA (E. coli) + CMP-3-deoxy-beta-D-manno-octulosonate = alpha-Kdo-(2->6)-lipid IVA (E. coli) + CMP + H(+) [RHEA:28066]
Member: 3-deoxy-D-manno-octulosonic acid kinase (EC 2.7.1.166). Genes: kdkA (UN63_11670, A0A2P5TKH9)
  an alpha-Kdo-(2->6)-lipid IVA + ATP = a 4-O-phospho-alpha-Kdo-(2->6)-lipid IVA + ADP + H(+) [RHEA:74271]
